Glycolysis / Gluconeogenesis in Hydrogenophaga taeniospiralis NBRC 102512
Subsystem of EMBL GEMs Hydrogenophaga taeniospiralis NBRC 102512, a genome-scale metabolic model of Hydrogenophaga taeniospiralis NBRC 102512. It holds 19 reactions and 24 genes.
The model file names no subsystems; reactions are grouped by the subsystem or pathway that their identifiers have in BiGG, VMH, KEGG or MetaCyc, so a group may be only a fragment of its pathway.

1. Alcohol dehydrogenase (ethanol, NADP), EC 1.1.1.1, 1.1.1.184, 1.1.1.2
   Ethanol + Nicotinamide adenine dinucleotide phosphate <-> Acetaldehyde + H+ + Nicotinamide adenine dinucleotide phosphate - reduced  (cytosol)
   Genes: WP_068167987.1

2. Enolase, EC 4.2.1.11
   D-Glycerate 2-phosphate <-> H2O + Phosphoenolpyruvate  (cytosol)
   Genes: WP_068167195.1

3. Pyruvate kinase, EC 2.7.1.40
   ADP + H+ + Phosphoenolpyruvate -> ATP + Pyruvate  (cytosol)
   Genes: WP_068167912.1 or WP_068173948.1

4. Pyruvate dehydrogenase, EC 2.3.1.12
   Coenzyme A + Nicotinamide adenine dinucleotide + Pyruvate -> Acetyl-CoA + CO2 + Nicotinamide adenine dinucleotide - reduced  (cytosol)
   Genes: (WP_068165991.1 and WP_068165994.1 and WP_068165998.1) or (WP_068165994.1 and WP_068165998.1 and WP_068168795.1)

5. Pyruvate-ferredoxin oxidoreductase, EC 1.2.7.1, 1.2.7.11
   Coenzyme A + Pyruvate + 2 Oxidized ferredoxin -> Acetyl-CoA + CO2 + H+ + 2 Reduced ferredoxin  (cytosol)

6. Phosphoenolpyruvate synthase, EC 2.7.9.2
   ATP + H2O + Pyruvate -> AMP + 2 H+ + Phosphoenolpyruvate + Phosphate  (cytosol)
   Genes: WP_068166462.1

7. Fructose-bisphosphate aldolase, EC 4.1.2.13
   D-Fructose 1,6-bisphosphate <-> Dihydroxyacetone phosphate + Glyceraldehyde 3-phosphate  (cytosol)
   Genes: WP_068167908.1 or WP_068171231.1 or WP_068173487.1

8. Triose-phosphate isomerase, EC 5.3.1.1
   Dihydroxyacetone phosphate <-> Glyceraldehyde 3-phosphate  (cytosol)
   Genes: WP_068175398.1

9. Glyceraldehyde-3-phosphate dehydrogenase, EC 1.2.1.59
   Glyceraldehyde 3-phosphate + Nicotinamide adenine dinucleotide + Phosphate <-> 3-Phospho-D-glyceroyl phosphate + H+ + Nicotinamide adenine dinucleotide - reduced  (cytosol)
   Genes: WP_068176561.1

10. Phosphoglycerate kinase, EC 2.7.2.3
   3-Phospho-D-glycerate + ATP <-> 3-Phospho-D-glyceroyl phosphate + ADP  (cytosol)
   Genes: WP_068176659.1

11. Fructose-bisphosphatase, EC 3.1.3.11
   D-Fructose 1,6-bisphosphate + H2O -> D-Fructose 6-phosphate + Phosphate  (cytosol)
   Genes: WP_068173457.1

12. Glucose-6-phosphate isomerase, EC 5.3.1.9
   D-Glucose 6-phosphate <-> D-Fructose 6-phosphate  (cytosol)
   Genes: WP_084235765.1

13. Glycine-cleavage complex, EC 1.8.1.4
   Nicotinamide adenine dinucleotide + Dihydrolipolprotein -> H+ + Nicotinamide adenine dinucleotide - reduced + Lipoylprotein  (cytosol)
   Genes: WP_084236172.1

14. Hexokinase (D-glucose:ATP), EC 2.7.1.2
   ATP + D-Glucose -> ADP + D-Glucose 6-phosphate + H+  (cytosol)
   Genes: WP_068171277.1 or WP_068174600.1

15. PEPCK re, EC 4.1.1.32
   GTP + Oxaloacetate -> CO2 + GDP + Phosphoenolpyruvate  (cytosol)
   Genes: WP_068170250.1

16. Phosphoglycerate mutase, EC 5.4.2.12
   D-Glycerate 2-phosphate <-> 3-Phospho-D-glycerate  (cytosol)
   Genes: WP_068171929.1 or WP_068174485.1

17. Glycogen phosphorylase
   Glycogen + Phosphate -> D-Glucose 1-phosphate  (cytosol)

18. Glucose-1-phosphate adenylyltransferase, EC 2.7.7.27
   ATP + D-Glucose 1-phosphate + H+ -> ADPglucose + Diphosphate  (cytosol)
   Genes: WP_068173939.1

19. Glycogen synthase (ADPGlc), EC 2.4.1.21
   ADPglucose -> ADP + Glycogen + H+  (cytosol)

Genes: WP_068167987.1, WP_068167195.1, WP_068167908.1, WP_068171231.1, WP_068173487.1, WP_068173457.1, WP_068176561.1, WP_084236172.1, WP_068173939.1, WP_068171277.1, WP_068174600.1, WP_068165991.1, WP_068165994.1, WP_068165998.1, WP_068168795.1, WP_068170250.1, WP_084235765.1, WP_068176659.1, WP_068171929.1, WP_068174485.1, WP_068166462.1, WP_068167912.1, WP_068173948.1, WP_068175398.1